# Biosynthesis of various antibiotics - Xanthomonas oryzae pv. oryzicola BLS256
KEGG pathway xor00998
Organism: Xanthomonas oryzae pv. oryzicola BLS256 (Prokaryotes > Bacteria > other Gammaproteobacteria > Xanthomonas)
Genes are placed on KEGG's reference pathway by orthology. The organism may not use every step.
Class: Metabolism > Biosynthesis of other secondary metabolites

Reactions
  Anthraniloyl-CoA => 2-Methylquinolin-4-ol. Anthraniloyl-CoA + 2 Malonyl-CoA <=> 2-Methylquinolin-4-ol + 3 CO2 + 3 CoA (R12049, EC 2.3.1.-). Catalysed by acyl carrier protein: XOC_0422, acpP (XOC_1176).
  O-Phospho-L-serine => N-[(2S)-2-Amino-2-carboxyethyl]-L-glutamate. O-Phospho-L-serine + L-Glutamate <=> N-[(2S)-2-Amino-2-carboxyethyl]-L-glutamate + Orthophosphate (R11705, EC 2.5.1.140). Catalysed by N-(2-amino-2-carboxyethyl)-L-glutamate synthase: XOC_2071.
